One subsystem of EMBL GEMs Desulfurobacterium thermolithotrophum DSM 11699, a genome-scale metabolic model of Desulfurobacterium thermolithotrophum DSM 11699: 6 reactions and 5 genes.
The model file names no subsystems; reactions are grouped by the subsystem or pathway that their identifiers have in BiGG, VMH, KEGG or MetaCyc, so a group may be only a fragment of its pathway.

1. Imidazole glycerol 3 phosphate synthase, EC 2.4.2.-, 4.1.3.-, 4.3.2.
   L-Glutamine + 5-[(5-phospho-1-deoxyribulos-1-ylamino)methylideneamino]-1-(5-phosphoribosyl)imidazole-4-carboxamide -> 5-Amino-1-(5-Phospho-D-ribosyl)imidazole-4-carboxamide + D-erythro-1-(Imidazol-4-yl)glycerol 3-phosphate + L-Glutamate + 2 H+  (cytosol)
   Genes: WP_013639052.1

2. Histidinol phosphate transaminase, EC 2.6.1.9
   L-Glutamate + 3-(Imidazol-4-yl)-2-oxopropyl phosphate -> 2-Oxoglutarate + H+ + L-Histidinol phosphate  (cytosol)
   Genes: WP_013637950.1

3. Ornithine transacetylase, EC 2.3.1.35
   N2-Acetyl-L-ornithine + L-Glutamate <-> N-Acetyl-L-glutamate + L Ornithine  (cytosol)
   Genes: WP_013638538.1

4. Ornithine carbamoyltransferase, EC 2.1.3.3
   Carbamoyl phosphate + L Ornithine <-> L-Citrulline + H+ + Phosphate  (cytosol)
   Genes: WP_013638973.1

5. L methionine S oxide reductase  trdrd, EC 1.8.4.13, 1.8.4.14
   Reduced thioredoxin + L Methionine S oxide -> H2O + L-Methionine + Oxidized thioredoxin  (cytosol)
   Genes: WP_013638387.1

6. L methionine S oxide reductase  H2O2
   Hydrogen peroxide + L-Methionine -> H2O + L Methionine S oxide  (cytosol)
   Genes: WP_013638387.1

Subsystem: Amino acids and related molecules